A KEGG organism pathway
Organism: Geoglobus ahangari (Prokaryotes > Archaea > Methanobacteriota > Geoglobus)
Projected from a reference pathway through KEGG orthologs, so not all of it need apply to this organism.

## Reaction sequence 1 (genes listed for only part of it)
Step 1: Uroporphyrinogen III => Precorrin 2. 2 S-Adenosyl-L-methionine + Uroporphyrinogen III <=> 2 S-Adenosyl-L-homocysteine + Precorrin 2 (R03194, EC 2.1.1.107). Catalysed by uroporphyrin-III C-methyltransferase: GAH_00277, GAH_01631.
Step 2: Precorrin 2 => Sirohydrochlorin. Precorrin 2 + NAD+ <=> Sirohydrochlorin + NADH + H+ (R03947, EC 1.3.1.76). Catalysed by precorrin-2 dehydrogenase: GAH_01503.
Step 3: Sirohydrochlorin => Cobalt-sirohydrochlorin. Sirohydrochlorin + Cobalt ion <=> Cobalt-sirohydrochlorin + 2 H+ (R05807, EC 4.99.1.3). Catalysed by sirohydrochlorin cobaltochelatase: GAH_01632.
Step 4: Cobalt-sirohydrochlorin => Cobalt-factor III. Cobalt-sirohydrochlorin + S-Adenosyl-L-methionine <=> Cobalt-factor III + S-Adenosyl-L-homocysteine (R05808, EC 2.1.1.151). Catalysed by precorrin-2/cobalt-factor-2 C20-methyltransferase: GAH_01636.
Step 5: Cobalt-factor III => Cobalt-precorrin 4. S-Adenosyl-L-methionine + Cobalt-factor III + Reduced acceptor <=> S-Adenosyl-L-homocysteine + Cobalt-precorrin 4 + Acceptor (R11580, EC 2.1.1.272). Catalysed by precorrin-3B C17-methyltransferase / cobalt-factor III methyltransferase: GAH_01639.
Step 6: Cobalt-precorrin 4 => Cobalt-precorrin 5A. Cobalt-precorrin 4 + S-Adenosyl-L-methionine <=> Cobalt-precorrin 5A + S-Adenosyl-L-homocysteine (R05810, EC 2.1.1.271). Catalysed by precorrin-4/cobalt-precorrin-4 C11-methyltransferase: GAH_01637.
Step 7: Cobalt-precorrin 5A => Cobalt-precorrin 5B. Cobalt-precorrin 5A + H2O <=> Cobalt-precorrin 5B + Acetaldehyde (R07772, EC 3.7.1.12). Catalysed by cobalt-precorrin 5A hydrolase: GAH_01638.
Step 8: Cobalt-precorrin 5B => Cobalt-precorrin 6. Cobalt-precorrin 5B + S-Adenosyl-L-methionine <=> Cobalt-precorrin 6 + S-Adenosyl-L-homocysteine (R07773, EC 2.1.1.195). Catalysed by cobalt-precorrin-5B (C1)-methyltransferase: GAH_01641.
Step 9: Cobalt-precorrin 6 => Cobalt-dihydro-precorrin 6. Reaction R05812. No gene is listed for this step.
Step 10: Cobalt-dihydro-precorrin 6 => Cobalt-precorrin 7. Cobalt-dihydro-precorrin 6 + S-Adenosyl-L-methionine <=> Cobalt-precorrin 7 + S-Adenosyl-L-homocysteine + CO2 (R07774, EC 2.1.1.196). Catalysed by cobalt-precorrin-6B (C15)-methyltransferase: GAH_01635.
Step 11: Cobalt-precorrin 7 => Cobalt-precorrin 8. Cobalt-precorrin 7 + S-Adenosyl-L-methionine <=> Cobalt-precorrin 8 + S-Adenosyl-L-homocysteine (R07775, EC 2.1.1.289). Catalysed by cobalt-precorrin-7 (C5)-methyltransferase: GAH_01633.
Step 12: Cobalt-precorrin 8 <=> Cobyrinate (R05814, EC 5.4.99.60). Catalysed by precorrin-8X/cobalt-precorrin-8 methylmutase: GAH_01640.
Step 13: Cobyrinate => Cob(II)yrinate a,c diamide. Cobyrinate + 2 L-Glutamine + 2 ATP + 2 H2O <=> Cob(II)yrinate a,c diamide + 2 L-Glutamate + 2 ADP + 2 Orthophosphate (R05815, EC 6.3.5.11). Catalysed by cobyrinic acid a,c-diamide synthase: GAH_00846.

## Reaction sequence 2 (genes listed for only part of it)
Step 1: L-Glutamyl-tRNA(Glu) => (S)-4-Amino-5-oxopentanoate. L-Glutamyl-tRNA(Glu) + NADPH + H+ <=> (S)-4-Amino-5-oxopentanoate + tRNA(Glu) + NADP+ (R04109, EC 1.2.1.70). Catalysed by glutamyl-tRNA reductase: GAH_00273.
Step 2: (S)-4-Amino-5-oxopentanoate => 5-Aminolevulinate. 5-Aminolevulinate <=> (S)-4-Amino-5-oxopentanoate (R02272, EC 5.4.3.8). Catalysed by glutamate-1-semialdehyde 2,1-aminomutase: GAH_00275, GAH_00638.
Step 3: 5-Aminolevulinate => Porphobilinogen. 2 5-Aminolevulinate <=> Porphobilinogen + 2 H2O (R00036, EC 4.2.1.24). Catalysed by porphobilinogen synthase: GAH_00274.
Step 4: Porphobilinogen => Hydroxymethylbilane. 4 Porphobilinogen + H2O <=> Hydroxymethylbilane + 4 Ammonia (R00084, EC 2.5.1.61). Catalysed by hydroxymethylbilane synthase: GAH_00276.
Step 5: Hydroxymethylbilane => Uroporphyrinogen III. Hydroxymethylbilane <=> Uroporphyrinogen III + H2O (R03165, EC 4.2.1.75). Catalysed by uroporphyrinogen-III synthase: GAH_00850.
Step 6: Uroporphyrinogen III => Precorrin 2. Reaction R03194 (GAH_00277, GAH_01631), as in step 1 of reaction sequence 1.
Step 7: Precorrin 2 => Sirohydrochlorin. Reaction R03947 (GAH_01503), as in step 2 of reaction sequence 1.
Step 8: Sirohydrochlorin => Siroheme. Reaction R02864. No gene is listed for this step.

## Reaction sequence 3 (genes listed for only part of it)
Step 1: Uroporphyrinogen III => Precorrin 2. Reaction R03194 (GAH_00277, GAH_01631), as in step 1 of reaction sequence 1.
Step 2: Precorrin 2 => Precorrin 3A. S-Adenosyl-L-methionine + Precorrin 2 <=> S-Adenosyl-L-homocysteine + Precorrin 3A + H+ (R03948, EC 2.1.1.130). Catalysed by precorrin-2/cobalt-factor-2 C20-methyltransferase: GAH_01636.
Step 3: Precorrin 3A => Precorrin 3B. Reaction R05217. No gene is listed for this step.
Step 4: Precorrin 3B => Precorrin 4. S-Adenosyl-L-methionine + Precorrin 3B <=> S-Adenosyl-L-homocysteine + Precorrin 4 (R05180, EC 2.1.1.131). Catalysed by precorrin-3B C17-methyltransferase / cobalt-factor III methyltransferase: GAH_01639.
Step 5: Precorrin 4 => Precorrin 5. S-Adenosyl-L-methionine + Precorrin 4 <=> S-Adenosyl-L-homocysteine + Precorrin 5 (R05181, EC 2.1.1.133). Catalysed by precorrin-4/cobalt-precorrin-4 C11-methyltransferase: GAH_01637.
Step 6: Precorrin 5 => Precorrin 6X. Reaction R05219. No gene is listed for this step.
Step 7: Precorrin 6X => Precorrin 6Y. Reaction R05150. No gene is listed for this step.
Step 8: Precorrin 6Y => Precorrin 8X. Reaction R05149. No gene is listed for this step.
Step 9: Precorrin 8X <=> Hydrogenobyrinate (R05177, EC 5.4.99.61). Catalysed by precorrin-8X/cobalt-precorrin-8 methylmutase: GAH_01640.
Step 10: Hydrogenobyrinate => Hydrogenobyrinate a,c diamide. Hydrogenobyrinate + 2 L-Glutamine + 2 ATP + 2 H2O <=> Hydrogenobyrinate a,c diamide + 2 Orthophosphate + 2 L-Glutamate + 2 ADP (R05224, EC 6.3.5.9). Catalysed by cobyrinic acid a,c-diamide synthase: GAH_00846.
Step 11: Hydrogenobyrinate a,c diamide => Cob(II)yrinate a,c diamide. Hydrogenobyrinate a,c diamide + Cobalt ion + ATP + H2O <=> Cob(II)yrinate a,c diamide + Orthophosphate + ADP + H+ (R05227, EC 6.6.1.2). Catalysed by cobaltochelatase CobN: GAH_00936.

## Reaction sequence 4 (genes listed for only part of it)
Step 1: Cob(II)yrinate a,c diamide => Adenosyl cobyrinate a,c diamide. 2 ATP + 2 Cob(II)yrinate a,c diamide + [Reduced NADPH---hemoprotein reductase] <=> 2 Triphosphate + 2 Adenosyl cobyrinate a,c diamide + [Oxidized NADPH---hemoprotein reductase] (R12184, EC 2.5.1.17). Catalysed by cob(I)alamin adenosyltransferase: GAH_00587.
Step 2: Adenosyl cobyrinate a,c diamide => Adenosyl cobyrinate hexaamide. Adenosyl cobyrinate a,c diamide + 4 L-Glutamine + 4 ATP + 4 H2O <=> Adenosyl cobyrinate hexaamide + 4 L-Glutamate + 4 Orthophosphate + 4 ADP (R05225, EC 6.3.5.10). Catalysed by adenosylcobyric acid synthase: GAH_02045.
Step 3: Adenosyl cobyrinate hexaamide => Adenosyl cobinamide. ATP + Adenosyl cobyrinate hexaamide + (R)-1-Aminopropan-2-ol <=> ADP + Orthophosphate + Adenosyl cobinamide (R07302, EC 6.3.1.10). Catalysed by adenosylcobinamide-phosphate synthase: GAH_01301.
Step 4: Adenosyl cobinamide => Adenosyl cobinamide phosphate. Reaction R05221 or R06558. No gene is listed for this step.
  Alternative to steps 3-4: Adenosyl cobyrinate hexaamide => Adenosyl cobinamide phosphate. Adenosyl cobyrinate hexaamide + D-1-Aminopropan-2-ol O-phosphate + ATP <=> Adenosyl cobinamide phosphate + ADP + Orthophosphate (R06529, EC 6.3.1.10). Catalysed by adenosylcobinamide-phosphate synthase: GAH_01301.
Step 5: Adenosyl cobinamide phosphate => Adenosine-GDP-cobinamide. Adenosyl cobinamide phosphate + GTP <=> Adenosine-GDP-cobinamide + Diphosphate (R05222, EC 2.7.7.62). Catalysed by adenosylcobinamide-phosphate guanylyltransferase: GAH_01341.
Step 6: New starting compound: Dimethylbenzimidazole => N1-(5-Phospho-alpha-D-ribosyl)-5,6-dimethylbenzimidazole. Reaction R04148. No gene is listed for this step.
Step 7: N1-(5-Phospho-alpha-D-ribosyl)-5,6-dimethylbenzimidazole => alpha-Ribazole. Reaction R04594. No gene is listed for this step.
Step 8: Adenosine-GDP-cobinamide + alpha-Ribazole => Cobamide coenzyme. Cobamide coenzyme + GMP <=> Adenosine-GDP-cobinamide + alpha-Ribazole (R05223, EC 2.7.8.26). Catalysed by adenosylcobinamide-GDP ribazoletransferase: GAH_01342.

## Reaction sequence 5 (genes listed for only part of it)
Step 1: Siroheme => 12,18-Didecarboxysiroheme. Reaction R12000. No gene is listed for this step.
Step 2: 12,18-Didecarboxysiroheme <=> Fe-coproporphyrin III (R12001). Catalysed by Fe-coproporphyrin III synthase: GAH_00114.
Step 3: Fe-coproporphyrin III => Heme. Fe-coproporphyrin III + 2 S-Adenosyl-L-methionine <=> Heme + 2 CO2 + 2 5'-Deoxyadenosine + 2 L-Methionine (R12002, EC 1.3.98.6). Catalysed by AdoMet-dependent heme synthase: GAH_00348.

## Further reactions
  L-Glutamate => L-Glutamyl-tRNA(Glu). tRNA(Glu) + L-Glutamate + ATP <=> L-Glutamyl-tRNA(Glu) + Diphosphate + AMP (R05578, EC 6.1.1.17). Catalysed by glutamyl-tRNA synthetase: GAH_00059.
  Cob(I)yrinate a,c diamide => Adenosyl cobyrinate a,c diamide. Cob(I)yrinate a,c diamide + ATP <=> Adenosyl cobyrinate a,c diamide + Triphosphate (R05220, EC 2.5.1.17). Catalysed by cob(I)alamin adenosyltransferase: GAH_00587.
  Protoporphyrin => Magnesium protoporphyrin. ATP + Protoporphyrin + Magnesium cation + H2O <=> ADP + Orthophosphate + Magnesium protoporphyrin + 2 H+ (R03877, EC 6.6.1.1). Catalysed by magnesium chelatase subunit D: GAH_00932.
  Fe2+ => Fe3+. Oxygen + 4 Fe2+ + 4 H+ <=> 4 Fe3+ + 2 H2O (R00078, EC 1.16.3.1). Catalysed by bacterioferritin: GAH_01815.
  Adenosyl cobinamide => Adenosyl cobyrinate hexaamide. Adenosyl cobyrinate hexaamide + (R)-1-Aminopropan-2-ol <=> Adenosyl cobinamide + H2O (R05226, EC 3.5.1.90). Catalysed by adenosylcobinamide hydrolase: GAH_01724.
  Cob(I)alamin => Cobamide coenzyme. ATP + Cob(I)alamin <=> Triphosphate + Cobamide coenzyme (R01492, EC 2.5.1.17). Catalysed by cob(I)alamin adenosyltransferase: GAH_00587.
  L-Threonine O-3-phosphate => D-1-Aminopropan-2-ol O-phosphate. L-Threonine O-3-phosphate <=> D-1-Aminopropan-2-ol O-phosphate + CO2 (R06530, EC 4.1.1.81). Catalysed by threonine-phosphate decarboxylase: GAH_00018.
  Cobinamide => Adenosyl cobinamide. ATP + Cobinamide <=> Triphosphate + Adenosyl cobinamide (R07268, EC 2.5.1.17). Catalysed by cob(I)alamin adenosyltransferase: GAH_00587.

This pathway is Porphyrin metabolism - Geoglobus ahangari.
KEGG pathway gah00860
Class: Metabolism > Metabolism of cofactors and vitamins

Porphyrins are a group of chemical compounds with the backbone ring structure consisting of four linked pyrrole units. Metal complexes of porphyrins, as well as those of corrinoids with the one-carbon shorter ring structure, play important biological roles. They include iron-containing heme, magnesium-containing chlorophyll, nickel-containing coenzyme F430 and cobalt-containing cobamide (such as vitamin B12 coenzyme) as shown in this map.
